A KEGG organism pathway
Organism: Cutibacterium equinum (Prokaryotes > Bacteria > Actinomycetota > Cutibacterium)
Derived from the reference map by orthology, which does not show that the pathway is active here.

Reactions:
* Succinate semialdehyde => Succinate. Succinate semialdehyde + NAD+ + H2O <=> Succinate + NADH + H+ (R00713, EC 1.2.1.16). Catalysed by succinate-semialdehyde dehydrogenase / glutarate-semialdehyde dehydrogenase: O6R08_00240.
* Succinate semialdehyde => Succinate. Succinate semialdehyde + NADP+ + H2O <=> Succinate + NADPH + H+ (R00714, EC 1.2.1.16, 1.2.1.79). Catalysed by succinate-semialdehyde dehydrogenase / glutarate-semialdehyde dehydrogenase: O6R08_00240.
* L-Glutamate <=> Ammonia + 2-Oxoglutarate. L-Glutamate + NAD+ + H2O <=> 2-Oxoglutarate + Ammonia + NADH + H+ (R00243, EC 1.4.1.2). Catalysed by glutamate dehydrogenase: O6R08_05955.
* L-Glutamate <=> Ammonia + 2-Oxoglutarate. L-Glutamate + NADP+ + H2O <=> 2-Oxoglutarate + Ammonia + NADPH + H+ (R00248, EC 1.4.1.4). Catalysed by glutamate dehydrogenase (NADP+): gdhA (O6R08_06880).
* L-Glutamate => L-Glutamine. ATP + L-Glutamate + Ammonia <=> ADP + Orthophosphate + L-Glutamine (R00253, EC 6.3.1.2). Catalysed by glutamine synthetase: glnA (O6R08_03075), glnA (O6R08_03110).
* L-Glutamine => Ammonia + L-Glutamate. L-Glutamine + H2O <=> L-Glutamate + Ammonia (R00256, EC 3.5.1.2, 6.3.5.5). Catalysed by carbamoyl-phosphate synthase large subunit: carB (O6R08_04480); carbamoyl-phosphate synthase small subunit: O6R08_04475; phosphoribosylformylglycinamidine synthase subunit PurQ / glutaminase: purQ (O6R08_09085).
* L-Glutamine => Carbamoyl phosphate. 2 ATP + L-Glutamine + HCO3- + H2O <=> 2 ADP + Orthophosphate + L-Glutamate + Carbamoyl phosphate (R00575, EC 6.3.5.5). Catalysed by carbamoyl-phosphate synthase large subunit: carB; carbamoyl-phosphate synthase small subunit: O6R08_04475.
* L-Glutamine => D-Glucosamine 6-phosphate. L-Glutamine + D-Fructose 6-phosphate <=> L-Glutamate + D-Glucosamine 6-phosphate (R00768, EC 2.6.1.16). Catalysed by glutamine---fructose-6-phosphate transaminase (isomerizing): glmS (O6R08_08140).
* L-Glutamine => 5-Phosphoribosylamine. 5-Phosphoribosylamine + Diphosphate + L-Glutamate <=> L-Glutamine + 5-Phospho-alpha-D-ribose 1-diphosphate + H2O (R01072, EC 2.4.2.14). Catalysed by amidophosphoribosyltransferase: purF (O6R08_09025).
* (S)-1-Pyrroline-5-carboxylate <=> L-Glutamate. (S)-1-Pyrroline-5-carboxylate + NAD+ + 2 H2O <=> L-Glutamate + NADH + H+ (R00707, EC 1.2.1.88). Catalysed by RHH-type transcriptional regulator, proline utilization regulon repressor / proline dehydrogenase / delta 1-pyrroline-5-carboxylate dehydrogenase: O6R08_02870.
* (S)-1-Pyrroline-5-carboxylate <=> L-Glutamate. (S)-1-Pyrroline-5-carboxylate + NADP+ + 2 H2O <=> L-Glutamate + NADPH + H+ (R00708, EC 1.2.1.88). Catalysed by RHH-type transcriptional regulator, proline utilization regulon repressor / proline dehydrogenase / delta 1-pyrroline-5-carboxylate dehydrogenase: O6R08_02870.
* Pyruvate => L-Alanine. L-Alanine + NAD+ + H2O <=> Pyruvate + Ammonia + NADH + H+ (R00396, EC 1.4.1.1). Catalysed by alanine dehydrogenase: ald (O6R08_06480), ald (O6R08_10880).
* L-Asparagine => L-Aspartate. L-Asparagine + H2O <=> L-Aspartate + Ammonia (R00485, EC 3.5.1.1). Catalysed by L-asparaginase: O6R08_01655.
* L-Aspartate => N6-(1,2-Dicarboxyethyl)-AMP. GTP + IMP + L-Aspartate <=> GDP + Orthophosphate + N6-(1,2-Dicarboxyethyl)-AMP (R01135, EC 6.3.4.4). Catalysed by adenylosuccinate synthase: O6R08_09130.
* N6-(1,2-Dicarboxyethyl)-AMP => Fumarate. N6-(1,2-Dicarboxyethyl)-AMP <=> Fumarate + AMP (R01083, EC 4.3.2.2). Catalysed by adenylosuccinate lyase: purB (O6R08_09110).
* L-Aspartate => N-Carbamoyl-L-aspartate. Carbamoyl phosphate + L-Aspartate <=> Orthophosphate + N-Carbamoyl-L-aspartate (R01397, EC 2.1.3.2). Catalysed by aspartate carbamoyltransferase catalytic subunit: O6R08_04465.
* L-Aspartate => N-(L-Arginino)succinate. ATP + L-Citrulline + L-Aspartate <=> AMP + Diphosphate + N-(L-Arginino)succinate (R01954, EC 6.3.4.5). Catalysed by argininosuccinate synthase: argG (O6R08_10485).
* N-(L-Arginino)succinate => Fumarate. N-(L-Arginino)succinate <=> Fumarate + L-Arginine (R01086, EC 4.3.2.1). Catalysed by argininosuccinate lyase: argH (O6R08_06055).

Name of this pathway: Alanine, aspartate and glutamate metabolism - Cutibacterium equinum
KEGG pathway cequ00250
Class: Metabolism > Amino acid metabolism
